S-adenosylmethioninamine biosynthesis in Aquimarina algicola

Class: Amine and polyamine biosynthesis. Proteins placed by automatic annotation (unreviewed entries).

Sub-pathway: S-adenosylmethioninamine from S-adenosyl-L-methionine
Step 1 of 1: adenosylmethionine decarboxylase (EC 4.1.1.50). Genes: speD (FHK87_03040, A0A504JEE6)
  S-adenosyl-L-methionine + H(+) = S-adenosyl 3-(methylsulfanyl)propylamine + CO2 [RHEA:15981]
